MapMan bin: Multi-process regulation > circadian clock system > circadian clock regulator (FIO1)
Species: Eucalyptus grandis
Database: MapMan bin assignment (PLAZA 5.0)
Identifier: 27.1.8
Parent bin: Multi-process regulation > circadian clock system

Genes assigned to this bin (1):
- LOC104453416 (U6 small nuclear RNA (adenine-(43)-N(6))-methyltransferase)
